Organism: Spirodela polyrhiza
Source: MapMan bin assignment (PLAZA 5.0)

Genes assigned to this bin (1):
- Spipo1G0016500

MapMan bin: DNA damage response > nonhomologous end-joining (NHEJ) repair > KU-helicase-associated DNA exonuclease (WEX)
Identifier: 14.4.2
Parent bin: DNA damage response > nonhomologous end-joining (NHEJ) repair
